Organism: Triticum aestivum
Source: MapMan bin assignment (PLAZA 5.0)

Genes assigned to this bin (39):
LOC123161439, LOC123107145, LOC123166004, LOC123149689, LOC123166477, LOC123166426, LOC123167133, LOC123179730, LOC123151603, LOC123151604, LOC123116272, LOC123149688, LOC123152070, LOC123124896, LOC123168919, LOC123158440, LOC123102011, LOC123071076, LOC123160417, LOC123091504, LOC123049368, LOC123168918, LOC123083000, LOC123166452, LOC123157502,
LOC123041377, LOC123099731, LOC123086486, LOC123185464, LOC123153751, LOC123163832, LOC123120712, LOC123170527, LOC123167373, LOC123087993, LOC123082998, LOC123087992, TraesCS7B03G1229400, LOC123157558

MapMan bin: Photosynthesis > carbon dioxide-bicarbonate interconversion > alpha-type carbonic anhydrase
Identifier: 1.5.1
Parent bin: Photosynthesis > carbon dioxide-bicarbonate interconversion
